Organism: Ictidomys tridecemlineatus
Source: Rat Genome Database Pathway Ontology annotations
Evidence codes: ISO sequence orthology

Genes annotated directly (2):
- Top2b (DNA topoisomerase II beta): ISO PMID:25895646
- Top2a (DNA topoisomerase II alpha): ISO PMID:25895646

Pathway: doxorubicin pharmacodynamics pathway
The pathway of doxorubicin-target interaction and of the biochemical or physiological responses to drug. Doxorubicin is used as a chemotherapeutic agent for the treatment of many cancers. Its use is restricted by the serious cardiotoxic effects it exerts. Genetic variations can cause differences in the response of the organism to the drug.
Identifier: PW:0001566
Parent terms: is a doxorubicin drug pathway
